MapMan bin: Protein biosynthesis > ribosome biogenesis > large ribosomal subunit (LSU) > LSU proteome > component RPL13
Species: Arabidopsis thaliana
Database: MapMan bin assignment (PLAZA 5.0)
Identifier: 17.1.2.1.13
Parent bin: Protein biosynthesis > ribosome biogenesis > large ribosomal subunit (LSU) > LSU proteome

Genes assigned to this bin (3):
- AT3G48960 (Ribosomal protein L13e family protein)
- AT5G23900 (Ribosomal protein L13e family protein)
- BBC1 (breast basic conserved 1)
